A KEGG organism pathway
Organism: Thermococcus celer (Prokaryotes > Archaea > Methanobacteriota > Thermococcus)
Derived from the reference map by orthology, which does not show that the pathway is active here.
Only part of this genome's gene assignments is listed here.

## Reaction sequence 1
(1) D-Glucose 1-phosphate => dTDP-glucose. dTTP + D-Glucose 1-phosphate <=> Diphosphate + dTDP-glucose (R02328, EC 2.7.7.24). Catalysed by glucose-1-phosphate thymidylyltransferase: A3L02_01690, A3L02_01745; UDP-N-acetylglucosamine diphosphorylase / glucose-1-phosphate thymidylyltransferase / UDP-N-acetylgalactosamine diphosphorylase / glucosamine-1-phosphate N-acetyltransferase / galactosamine-1-phosphate N-acetyltransferase: A3L02_09590.
(2) dTDP-glucose => dTDP-4-oxo-6-deoxy-D-glucose. dTDP-glucose <=> dTDP-4-oxo-6-deoxy-D-glucose + H2O (R06513, EC 4.2.1.46). Catalysed by dTDP-glucose 4,6-dehydratase: A3L02_01750.
(3) dTDP-4-oxo-6-deoxy-D-glucose <=> dTDP-4-dehydro-beta-L-rhamnose (R06514, EC 5.1.3.13). Catalysed by dTDP-4-dehydrorhamnose 3,5-epimerase: A3L02_01755.
(4) dTDP-4-dehydro-beta-L-rhamnose => dTDP-L-rhamnose. dTDP-L-rhamnose + NADP+ <=> dTDP-4-dehydro-beta-L-rhamnose + NADPH + H+ (R02777, EC 1.1.1.133). Catalysed by dTDP-4-dehydrorhamnose reductase: A3L02_01770.

This pathway is Polyketide sugar unit biosynthesis - Thermococcus celer.
KEGG pathway tce00523
Class: Metabolism > Metabolism of terpenoids and polyketides

## Modules complete in this genome
- dTDP-L-Rha biosynthesis, Glc-1P => dTDP-L-Rha (M00793)
